Organism: Nostoc minutum NIES-26. Proteins placed by automatic annotation (unreviewed entries).

Member: molybdopterin molybdotransferase (EC 2.10.1.1). Genes: A6770_13475 (A0A367RRN6)
  adenylyl-molybdopterin + molybdate = Mo-molybdopterin + AMP + H(+) [RHEA:35047]
Member: GTP 3',8-cyclase (EC 4.1.99.22). Genes: moaA (A6770_02525, A0A367QSD5)
  GTP + AH2 + S-adenosyl-L-methionine = (8S)-3',8-cyclo-7,8-dihydroguanosine 5'-triphosphate + 5'-deoxyadenosine + L-methionine + A + H(+) [RHEA:49576]
Member: cyclic pyranopterin monophosphate synthase (EC 4.6.1.17). Genes: moaC (A6770_19340, A0A367R9B6)
  (8S)-3',8-cyclo-7,8-dihydroguanosine 5'-triphosphate = cyclic pyranopterin phosphate + diphosphate [RHEA:49580]
Other members. Genes: A6770_20870 (A0A367R2W9), A6770_15775 (A0A367RLA0)

Pathway: molybdopterin biosynthesis (cofactor biosynthesis) in Nostoc minutum NIES-26.
